A KEGG organism pathway
Organism: Streptomyces davaonensis (Prokaryotes > Bacteria > Actinomycetota > Streptomyces)
Genes are placed on KEGG's reference pathway by orthology. The organism may not use every step.

Reaction sequence 1 (genes listed for only part of it)
(1) Sulfur-carrier protein => Adenylyl-[sulfur-carrier protein]. Reaction R07459. No gene is listed for this step.
(2) Adenylyl-[sulfur-carrier protein] => Thiocarboxy-[sulfur-carrier protein]. Reaction R07461. No gene is listed for this step.
(3) New starting compound: Glycine => Iminoglycine. Glycine + Oxygen <=> Iminoglycine + Hydrogen peroxide (R07463, EC 1.4.3.19). Catalysed by glycine oxidase: goxB (BN159_6331).
(4) 1-Deoxy-D-xylulose 5-phosphate + Iminoglycine + Thiocarboxy-[sulfur-carrier protein] => 2-[(2R,5Z)-2-Carboxy-4-methylthiazol-5(2H)-ylidene]ethyl phosphate. 1-Deoxy-D-xylulose 5-phosphate + Iminoglycine + Thiocarboxy-[sulfur-carrier protein] <=> 2-[(2R,5Z)-2-Carboxy-4-methylthiazol-5(2H)-ylidene]ethyl phosphate + Sulfur-carrier protein + 2 H2O (R10247, EC 2.8.1.10). Catalysed by thiazole synthase: thiG (BN159_6329).
(5) 2-[(2R,5Z)-2-Carboxy-4-methylthiazol-5(2H)-ylidene]ethyl phosphate => 2-(2-Carboxy-4-methylthiazol-5-yl)ethyl phosphate. Reaction R09977. No gene is listed for this step.
(6) New starting compound: Aminoimidazole ribotide => 4-Amino-2-methyl-5-(phosphooxymethyl)pyrimidine. Aminoimidazole ribotide + S-Adenosyl-L-methionine <=> 4-Amino-2-methyl-5-(phosphooxymethyl)pyrimidine + 5'-Deoxyadenosine + L-Methionine + Formate + CO (R03472, EC 4.1.99.17). Catalysed by phosphomethylpyrimidine synthase: thiC (BN159_4575).
(7) 4-Amino-2-methyl-5-(phosphooxymethyl)pyrimidine => 4-Amino-5-hydroxymethyl-2-methylpyrimidine diphosphate. ATP + 4-Amino-2-methyl-5-(phosphooxymethyl)pyrimidine <=> ADP + 4-Amino-5-hydroxymethyl-2-methylpyrimidine diphosphate (R04509, EC 2.7.4.7). Catalysed by hydroxymethylpyrimidine/phosphomethylpyrimidine kinase: thiD (BN159_2832).
(8) 4-Amino-5-hydroxymethyl-2-methylpyrimidine diphosphate + 2-(2-Carboxy-4-methylthiazol-5-yl)ethyl phosphate => Thiamin monophosphate. 4-Amino-5-hydroxymethyl-2-methylpyrimidine diphosphate + 2-(2-Carboxy-4-methylthiazol-5-yl)ethyl phosphate <=> Thiamin monophosphate + Diphosphate + CO2 (R10712, EC 2.5.1.3). Catalysed by thiamine-phosphate pyrophosphorylase: thiE (BN159_6335).
(9) Thiamin monophosphate => Thiamin diphosphate. ATP + Thiamin monophosphate <=> ADP + Thiamin diphosphate (R00617, EC 2.7.4.16). Catalysed by thiamine-monophosphate kinase: BN159_2833.

Reaction sequence 2 (genes listed for only part of it)
(1) 5-(2-Hydroxyethyl)-4-methylthiazole => 4-Methyl-5-(2-phosphooxyethyl)thiazole. Reaction R04448. No gene is listed for this step.
(2) New starting compound: 4-Amino-5-hydroxymethyl-2-methylpyrimidine => 4-Amino-2-methyl-5-(phosphooxymethyl)pyrimidine. ATP + 4-Amino-5-hydroxymethyl-2-methylpyrimidine <=> ADP + 4-Amino-2-methyl-5-(phosphooxymethyl)pyrimidine (R03471, EC 2.7.1.49). Catalysed by hydroxymethylpyrimidine/phosphomethylpyrimidine kinase: thiD.
(3) 4-Amino-2-methyl-5-(phosphooxymethyl)pyrimidine => 4-Amino-5-hydroxymethyl-2-methylpyrimidine diphosphate. Reaction R04509 (thiD), as in step 7 of reaction sequence 1.
(4) 4-Amino-5-hydroxymethyl-2-methylpyrimidine diphosphate + 4-Methyl-5-(2-phosphooxyethyl)thiazole => Thiamin monophosphate. 4-Amino-5-hydroxymethyl-2-methylpyrimidine diphosphate + 4-Methyl-5-(2-phosphooxyethyl)thiazole <=> Diphosphate + Thiamin monophosphate (R03223, EC 2.5.1.3). Catalysed by thiamine-phosphate pyrophosphorylase: thiE.

Further reactions
  Thiamin monophosphate => Thiamine. Thiamin monophosphate + H2O <=> Thiamine + Orthophosphate (R02135, EC 3.1.3.100). Catalysed by ribosome biogenesis GTPase / thiamine phosphate phosphatase: rsgA (BN159_2170), BN159_3171.
  Thiamin diphosphate => Thiamin monophosphate. Thiamin diphosphate + H2O <=> Thiamin monophosphate + Orthophosphate (R00615, EC 3.6.1.15, 3.6.1.-). Catalysed by nucleoside-triphosphatase: BN159_7489; ribosome biogenesis GTPase / thiamine phosphate phosphatase: rsgA, BN159_3171.
  Thiamin diphosphate => Thiamin triphosphate. Thiamin diphosphate + ADP <=> Thiamin triphosphate + AMP (R11319, EC 2.7.4.3). Catalysed by adenylate kinase: adk (BN159_3703), BN159_8024.
  D-Glyceraldehyde 3-phosphate + Pyruvate => 1-Deoxy-D-xylulose 5-phosphate. Pyruvate + D-Glyceraldehyde 3-phosphate <=> 1-Deoxy-D-xylulose 5-phosphate + CO2 (R05636, EC 2.2.1.7). Catalysed by 1-deoxy-D-xylulose-5-phosphate synthase: dxs1 (BN159_1593), dxs2 (BN159_2401).
  [Enzyme]-cysteine + L-Cysteine => [Enzyme]-S-sulfanylcysteine. [Enzyme]-cysteine + L-Cysteine <=> [Enzyme]-S-sulfanylcysteine + L-Alanine (R07460, EC 2.8.1.7). Catalysed by cysteine desulfurase: iscS1 (BN159_2917), iscS3 (BN159_4297), BN159_6278.

This pathway is Thiamine metabolism - Streptomyces davaonensis.
KEGG pathway sdv00730
Class: Metabolism > Metabolism of cofactors and vitamins
